# Polyketide sugar unit biosynthesis - Yoonia algicola
KEGG pathway yag00523
Organism: Yoonia algicola (Prokaryotes > Bacteria > Alphaproteobacteria > Yoonia)
Genes are placed on KEGG's reference pathway by orthology. The organism may not use every step.
Only part of this genome's gene assignments is listed here.
Class: Metabolism > Metabolism of terpenoids and polyketides

[dTDP-L-Rha biosynthesis, Glc-1P => dTDP-L-Rha (module M00793, complete in this genome)]
(1) D-Glucose 1-phosphate => dTDP-glucose. dTTP + D-Glucose 1-phosphate <=> Diphosphate + dTDP-glucose (R02328, EC 2.7.7.24). Catalysed by glucose-1-phosphate thymidylyltransferase: rfbA (AABB28_15605).
(2) dTDP-glucose => dTDP-4-oxo-6-deoxy-D-glucose. dTDP-glucose <=> dTDP-4-oxo-6-deoxy-D-glucose + H2O (R06513, EC 4.2.1.46). Catalysed by dTDP-glucose 4,6-dehydratase: rfbB (AABB28_15595).
(3) dTDP-4-oxo-6-deoxy-D-glucose <=> dTDP-4-dehydro-beta-L-rhamnose (R06514, EC 5.1.3.13). Catalysed by dTDP-4-dehydrorhamnose 3,5-epimerase: rfbC (AABB28_15590).
(4) dTDP-4-dehydro-beta-L-rhamnose => dTDP-L-rhamnose. dTDP-L-rhamnose + NADP+ <=> dTDP-4-dehydro-beta-L-rhamnose + NADPH + H+ (R02777, EC 1.1.1.133). Catalysed by dTDP-4-dehydrorhamnose reductase: rfbD (AABB28_15600).

[Modules complete in this genome]
dTDP-L-Rha biosynthesis, Glc-1P => dTDP-L-Rha (M00793)
